Isoprenoid biosynthesis in Pseudomonas syringae pv. syringae B728a

Genome GCF_000012245.1 (Gammaproteobacteria); 12 of 18 orthologous groups present.

- GlpA, Glycerol-3-phosphate dehydrogenase (COG0578; EC 1.1.5.3): PSYR_RS02790 (WP_011266476.1, 391 aa), PSYR_RS20215 (WP_003405428.1, 512 aa)
  a quinone + sn-glycerol 3-phosphate = dihydroxyacetone phosphate + a quinol
- GpsA, Glycerol-3-phosphate dehydrogenase (COG0240; EC 1.1.1.94): PSYR_RS10530 (WP_011267382.1, 341 aa)
  (1) sn-glycerol 3-phosphate + NAD(+) = dihydroxyacetone phosphate + NADH + H(+). (2) sn-glycerol 3-phosphate + NADP(+) = dihydroxyacetone phosphate + NADPH + H(+)
- DAK1, Dihydroxyacetone kinase (COG2376; EC 2.7.1.29;EC 2.7.1.121): PSYR_RS13300 (WP_011267780.1, 220 aa), PSYR_RS13305 (WP_011267781.1, 333 aa)
  dihydroxyacetone + ATP = dihydroxyacetone phosphate + ADP + H(+); dihydroxyacetone + phosphoenolpyruvate = dihydroxyacetone phosphate + pyruvate
- Idi, Isopentenyldiphosphate isomerase (COG1443; EC 5.3.3.2): PSYR_RS22695 (WP_003399749.1, 181 aa)
  isopentenyl diphosphate = dimethylallyl diphosphate
- LldD, Isopentenyl-diphosphate delta-isomerase (COG1304; EC 5.3.3.2): PSYR_RS04710 (WP_011266707.1, 380 aa)
  isopentenyl diphosphate = dimethylallyl diphosphate
- Dxr, 1-deoxy-D-xylulose 5-phosphate reductoisomerase (COG0743; EC 1.1.1.267): PSYR_RS06980 (WP_011266975.1, 396 aa)
  2-C-methyl-D-erythritol 4-phosphate + NADP(+) = 1-deoxy-D-xylulose 5-phosphate + NADPH + H(+)
- IspA, Geranylgeranyl pyrophosphate synthase (COG0142; EC 2.5.1.10): PSYR_RS03140 (WP_004407877.1, 295 aa), PSYR_RS03635 (WP_003344609.1, 322 aa)
  isopentenyl diphosphate + (2E)-geranyl diphosphate = (2E,6E)-farnesyl diphosphate + diphosphate
- IspD, 2-C-methyl-D-erythritol 4-phosphate cytidylyltransferase (COG1211; EC 2.7.7.60): PSYR_RS07060 (WP_004406223.1, 236 aa)
  2-C-methyl-D-erythritol 4-phosphate + CTP + H(+) = 4-CDP-2-C-methyl-D-erythritol + diphosphate
- IspE, 4-diphosphocytidyl-2-C-methyl-D-erythritol 2-phosphate synthase (COG1947; EC 2.7.1.148): PSYR_RS04905 (WP_011266731.1, 282 aa)
  4-CDP-2-C-methyl-D-erythritol + ATP = 4-CDP-2-C-methyl-D-erythritol 2-phosphate + ADP + H(+)
- IspF, 2-C-methyl-D-erythritol 2,4-cyclodiphosphate synthase (COG0245; EC 4.6.1.12): PSYR_RS07080 (WP_011266985.1, 157 aa)
  4-CDP-2-C-methyl-D-erythritol 2-phosphate = 2-C-methyl-D-erythritol 2,4-cyclic diphosphate + CMP
- IspG, 4-hydroxy-3-methylbut-2-enyl diphosphate synthase IspG/GcpE (COG0821; EC 1.17.7.1;EC 1.17.7.3): PSYR_RS06475 (WP_004406481.1, 369 aa)
  (2E)-4-hydroxy-3-methylbut-2-enyl diphosphate + 2 oxidized [2Fe-2S]-[ferredoxin] + H2O = 2-C-methyl-D-erythritol 2,4-cyclic diphosphate + 2 reduced [2Fe-2S]-[ferredoxin] + H(+); (2E)-4-hydroxy-3-methylbut-2-enyl diphosphate + oxidized [flavodoxin] + H2O + 2 H(+) = 2-C-methyl-D-erythritol 2,4-cyclic diphosphate + reduced [flavodoxin]
- IspH, 4-Hydroxy-3-methylbut-2-enyl diphosphate reductase IspH (COG0761; EC 1.17.7.4): PSYR_RS03700 (WP_003318785.1, 315 aa)
  (1) isopentenyl diphosphate + 2 oxidized [2Fe-2S]-[ferredoxin] + H2O = (2E)-4-hydroxy-3-methylbut-2-enyl diphosphate + 2 reduced [2Fe-2S]-[ferredoxin] + 2 H(+). (2) dimethylallyl diphosphate + 2 oxidized [2Fe-2S]-[ferredoxin] + H2O = (2E)-4-hydroxy-3-methylbut-2-enyl diphosphate + 2 reduced [2Fe-2S]-[ferredoxin] + 2 H(+)
Not found in this genome: GldA (COG0371), PksG (COG3425), HMG1 (COG1257), ERG12 (COG1577), ERG8 (COG3890), MVD1 (COG3407)
